Reactions with no subsystem in Serpentinimonas maccroryi (part 1 of 2)
Subsystem of KBase model GCF_000828915.1, a genome-scale metabolic model of Serpentinimonas maccroryi. It holds 206 reactions and 165 genes.

1. FACOAL160(ISO), EC 6.2.1.3
   ATP + CoA + fa6 => PPi + AMP + fa6coa  (cytosol)
   Genes: SMCB_RS08935 and SMCB_RS10295 and SMCB_RS11490 and SMCB_RS01005

2. isohexadecanoyl-1-acylglycerol-3-phosphate O-acyltransferase, EC 2.3.1.51
   fa6coa + 1-isohexadecanoyl-sn-glycerol 3-phosphate => CoA + H+ + 1,2-diisohexadecanoyl-sn-glycerol 3-phosphate  (cytosol)
   Genes: SMCB_RS07800

3. isohexadecanoyl-phosphatidate cytidylyltransferase, EC 2.7.7.41
   CTP + 1,2-diisohexadecanoyl-sn-glycerol 3-phosphate <=> PPi + H+ + CDP-1,2-diisohexadecanoylglycerol  (cytosol)
   Genes: SMCB_RS06595

4. isohexadecanoyl-CDPdiacylglycerol-serine O-phosphatidyltransferase, EC 2.7.8.8
   L-Serine + CDP-1,2-diisohexadecanoylglycerol => CMP + 2 H+ + Diisohexadecanoylphosphatidylserine  (cytosol)
   Genes: SMCB_RS01990

5. isohexadecanoyl-phosphatidylserine decarboxylase, EC 4.1.1.65
   2 H+ + Diisohexadecanoylphosphatidylserine <=> CO2 + Diisohexadecanoylphosphatidylethanolamine  (cytosol)
   Genes: SMCB_RS09670

6. isohexadecanoyl-CDPdiacylglycerol:sn-glycerol-3-phosphate 3-phosphatidyltransferase, EC 2.7.8.5
   Glycerol-3-phosphate + CDP-1,2-diisohexadecanoylglycerol <=> CMP + Diisohexadecanoylphosphatidylglycerophosphate  (cytosol)
   Genes: SMCB_RS04460

7. isohexadecanoyl-Phosphatidylglycerophosphate phosphohydrolase, EC 3.1.3.27
   H2O + Diisohexadecanoylphosphatidylglycerophosphate => Phosphate + H+ + Diisohexadecanoylphosphatidylglycerol  (cytosol)
   Genes: SMCB_RS10390

8. isohexadecanoyl-cardiolipin synthase
   2 Diisohexadecanoylphosphatidylglycerol <=> Glycerol + Isohexadecanoylcardiolipin (B. subtilis)  (cytosol)
   Genes: SMCB_RS06145

9. stearoyl-cardiolipin synthase
   2 Phosphatidylglycerol dioctadecanoyl <=> Glycerol + Stearoylcardiolipin (B. subtilis)  (cytosol)
   Genes: SMCB_RS06145

10. isoheptadecanoyl-cardiolipin synthase
   2 Diisoheptadecanoylphosphatidylglycerol <=> Glycerol + Isoheptadecanoylcardiolipin (B. subtilis)  (cytosol)
   Genes: SMCB_RS06145

11. anteisoheptadecanoyl-cardiolipin synthase
   2 Dianteisoheptadecanoylphosphatidylglycerol <=> Glycerol + Anteisoheptadecanoylcardiolipin (B. subtilis)  (cytosol)
   Genes: SMCB_RS06145

12. myristoyl-cardiolipin synthase
   2 Phosphatidylglycerol ditetradecanoyl <=> Glycerol + Myristoylcardiolipin (B. subtilis)  (cytosol)
   Genes: SMCB_RS06145

13. isopentadecanoyl-cardiolipin synthase
   2 Diisopentadecanoylphosphatidylglycerol <=> Glycerol + Isopentadecanoylcardiolipin (B. subtilis)  (cytosol)
   Genes: SMCB_RS06145

14. palmitoyl-cardiolipin synthase
   2 Phosphatidylglycerol dihexadecanoyl <=> Glycerol + Palmitoylcardiolipin (B. subtilis)  (cytosol)
   Genes: SMCB_RS06145

15. isotetradecanoyl-cardiolipin synthase
   2 Diisotetradecanoylphosphatidylglycerol <=> Glycerol + Isotetradecanoylcardiolipin (B. subtilis)  (cytosol)
   Genes: SMCB_RS06145

16. anteisopentadecanoyl-cardiolipin synthase
   2 Dianteisopentadecanoylphosphatidylglycerol <=> Glycerol + Anteisopentadecanoylcardiolipin (B. subtilis)  (cytosol)
   Genes: SMCB_RS06145

17. GramNegativeBiomass auto biomass
   35.5403 H2O + 40.1102 ATP + 0.00309647 NAD + 0.00309647 NADP + 0.00309647 CoA + 0.00309647 FAD + 0.00309647 Pyridoxal phosphate + 0.00309647 S-Adenosyl-L-methionine + 0.219088 L-Glutamate + 0.00309647 Heme + 0.00309647 Mn2+ + 0.50987 Glycine + 0.00309647 Zn2+ + 0.427934 L-Alanine + 0.135407 GTP + 0.285438 L-Lysine + 0.200831 L-Aspartate + 0.00309647 GSH + 0.00309647 Sulfate + 0.246697 L-Arginine + 0.0841036 CTP + 0.219088 L-Glutamine + 0.179456 L-Serine + 0.00309647 TPP + 0.00309647 Cu2+ + 0.127801 L-Methionine + 0.0908319 UTP + 0.00309647 Ca2+ + 0.0472019 L-Tryptophan + 0.154519 L-Phenylalanine + 0.120677 L-Tyrosine + 0.0761465 L-Cysteine + 0.00309647 Tetrahydrofolate + 0.00309647 Cl- + 0.375389 L-Leucine + 0.0108602 dATP + 0.00309647 Putrescine + 0.0792636 L-Histidine + 0.184355 L-Proline + 0.200831 L-Asparagine + 0.00309647 Co2+ + 0.352233 L-Valine + 0.211073 L-Threonine + 0.00309647 Calomide + 0.00309647 10-Formyltetrahydrofolate + 0.00309647 K+ + 0.00309647 Riboflavin + 0.0211758 dGTP + 0.00309647 Mg + 0.00309647 Spermidine + 0.241799 L-Isoleucine + 0.00309647 5-Methyltetrahydrofolate + 0.0211758 dCTP + 0.0108602 TTP + 0.00309647 Siroheme + 0.0250106 Bactoprenyl diphosphate + 0.00309647 Fe2+ + 0.00309647 fe3 + 0.00309647 ACP + 0.00309647 2-Demethylmenaquinone 8 + 0.0250106 core oligosaccharide lipid A + 0.00309647 Menaquinone 8 + 0.010648 phosphatidylethanolamine dioctadecanoyl + 0.010648 Phosphatidylglycerol dioctadecanoyl + 0.00309647 Ubiquinone-8 + 0.0250106 Peptidoglycan polymer (n subunits) + 0.010648 Diisoheptadecanoylphosphatidylethanolamine + 0.010648 Dianteisoheptadecanoylphosphatidylethanolamine + 0.010648 Diisoheptadecanoylphosphatidylglycerol + 0.010648 Dianteisoheptadecanoylphosphatidylglycerol + 0.010648 Stearoylcardiolipin (B. subtilis) + 0.010648 Isoheptadecanoylcardiolipin (B. subtilis) + 0.010648 Anteisoheptadecanoylcardiolipin (B. subtilis) + Protein biosynthesis + DNA replication + RNA transcription => 40 ADP + 39.9969 Phosphate + 0.48459 PPi + 40 H+ + 0.00309647 Dimethylbenzimidazole + 0.00309647 Cobinamide + Biomass + 0.00309647 apo-ACP + 0.0250106 Peptidoglycan polymer (n-1 subunits)  (cytosol)

18. Peptidoglycan subunit synthesis
   Undecaprenyl-diphospho-N-acetylmuramoyl--N-acetylglucosamine-L-ala-D-glu-meso-2-6-diaminopimeloyl-D-ala-D-ala + Peptidoglycan polymer (n-1 subunits) <=> Bactoprenyl diphosphate + Peptidoglycan polymer (n subunits)  (cytosol)
   Genes: SMCB_RS09375

19. isohexadecanoyl-Diacylglycerol kinase, EC 2.7.1.107
   ATP + 1,2-Diisohexadecanoyl-sn-glycerol <=> ADP + 1,2-diisohexadecanoyl-sn-glycerol 3-phosphate  (cytosol)
   Genes: SMCB_RS07430

20. isohexadecanoyl-glycerol-3-phosphate O-acyltransferase, EC 2.3.1.15
   Glycerol-3-phosphate + fa6coa => CoA + 1-isohexadecanoyl-sn-glycerol 3-phosphate  (cytosol)
   Genes: SMCB_RS02570 and SMCB_RS08395

21. 14-methyl-pentadecanoyl-ACP:[acyl-carrier-protein] transferase, EC 2.3.1.0
   CoA + 2 H+ + 14-methyl-pentadecanoyl-ACP <=> fa6coa + ACP  (cytosol)
   Genes: SMCB_RS08385

22. [Acyl-carrier-protein] acetyltransferase
   CoA + Myristoyl-ACP <=> Myristoyl-CoA + ACP  (cytosol)
   Genes: SMCB_RS08385

23. myristoyl-glycerol-3-phosphate O-acyltransferase, EC 2.3.1.15
   Glycerol-3-phosphate + Myristoyl-CoA => CoA + 1-tetradecanoyl-sn-glycerol 3-phosphate  (cytosol)
   Genes: SMCB_RS02570 and SMCB_RS08395

24. myristoyl-1-acylglycerol-3-phosphate O-acyltransferase, EC 2.3.1.51
   H+ + Myristoyl-CoA + 1-tetradecanoyl-sn-glycerol 3-phosphate => CoA + 1,2-ditetradecanoyl-sn-glycerol 3-phosphate  (cytosol)
   Genes: SMCB_RS07800

25. stearyl-ACP:[acyl-carrier-protein] transferase, EC 2.3.1.3
   CoA + H+ + Octodecanoyl-ACP <=> strcoa + ACP  (cytosol)
   Genes: SMCB_RS08385

26. stearoyl-1-acylglycerol-3-phosphate O-acyltransferase, EC 2.3.1.51
   H+ + strcoa + 1-octadecanoyl-sn-glycerol 3-phosphate => CoA + 1,2-dioctadecanoyl-sn-glycerol 3-phosphate  (cytosol)
   Genes: SMCB_RS07800

27. 13-methyl-tetra-decanoyl-ACP:[acyl-carrier-protein] transferase, EC 2.3.1.0
   CoA + 2 H+ + 13-methyl-tetra-decanoyl-ACP <=> fa3coa + ACP  (cytosol)
   Genes: SMCB_RS08385

28. isopentadecanoyl-glycerol-3-phosphate O-acyltransferase, EC 2.3.1.15
   Glycerol-3-phosphate + fa3coa => CoA + 1-isopentadecanoyl-sn-glycerol 3-phosphate  (cytosol)
   Genes: SMCB_RS02570 and SMCB_RS08395

29. isopentadecanoyl-1-acylglycerol-3-phosphate O-acyltransferase, EC 2.3.1.51
   fa3coa + 1-isopentadecanoyl-sn-glycerol 3-phosphate => CoA + H+ + 1,2-diisopentadecanoyl-sn-glycerol 3-phosphate  (cytosol)
   Genes: SMCB_RS07800

30. isopentadecanoyl-Diacylglycerol kinase, EC 2.7.1.107
   ATP + 1,2-Diisopentadecanoyl-sn-glycerol <=> ADP + 1,2-diisopentadecanoyl-sn-glycerol 3-phosphate  (cytosol)
   Genes: SMCB_RS07430

31. isopentadecanoyl-phosphatidate cytidylyltransferase, EC 2.7.7.41
   CTP + 1,2-diisopentadecanoyl-sn-glycerol 3-phosphate <=> PPi + H+ + CDP-1,2-diisopentadecanoylglycerol  (cytosol)
   Genes: SMCB_RS06595

32. isopentadecanoyl-CDPdiacylglycerol:sn-glycerol-3-phosphate 3-phosphatidyltransferase, EC 2.7.8.5
   Glycerol-3-phosphate + CDP-1,2-diisopentadecanoylglycerol <=> CMP + Diisopentadecanoylphosphatidylglycerophosphate  (cytosol)
   Genes: SMCB_RS04460

33. isopentadecanoyl-Phosphatidylglycerophosphate phosphohydrolase, EC 3.1.3.27
   H2O + Diisopentadecanoylphosphatidylglycerophosphate => Phosphate + H+ + Diisopentadecanoylphosphatidylglycerol  (cytosol)
   Genes: SMCB_RS10390

34. isopentadecanoyl-CDPdiacylglycerol-serine O-phosphatidyltransferase, EC 2.7.8.8
   L-Serine + CDP-1,2-diisopentadecanoylglycerol => CMP + 2 H+ + Diisopentadecanoylphosphatidylserine  (cytosol)
   Genes: SMCB_RS01990

35. isopentadecanoyl-phosphatidylserine decarboxylase, EC 4.1.1.65
   2 H+ + Diisopentadecanoylphosphatidylserine <=> CO2 + Diisopentadecanoylphosphatidylethanolamine  (cytosol)
   Genes: SMCB_RS09670

36. 2-methylbutanoyl-CoA:[acyl-carrier-protein] transferase, EC 2.3.1.0
   2-Methylbutyryl-CoA + ACP <=> CoA + H+ + 2-methylbutyryl-ACP  (cytosol)
   Genes: SMCB_RS08385

37. 4-methyl-3-oxo-hexanoyl-ACP:malonyl-[acyl-carrier-protein] C-acyltransferase (decarboxylating), EC 2.3.1.0
   Malonyl-acyl-carrierprotein- + 2-methylbutyryl-ACP => CO2 + ACP + 4-methyl-3-oxo-hexanoyl-ACP  (cytosol)
   Genes: SMCB_RS08370 and SMCB_RS08390

38. 2-methylpropionyl-CoA:[acyl-carrier-protein] transferase, EC 2.3.1.0
   Isobutyryl-CoA + ACP <=> CoA + H+ + isobutyryl-ACP  (cytosol)
   Genes: SMCB_RS08385

39. 2-methylpropionyl-ACP:malonyl-[acyl-carrier-protein] C-acyltransferase (decarboxylating), EC 2.3.1.0
   Malonyl-acyl-carrierprotein- + isobutyryl-ACP => CO2 + ACP + 4-methyl-3-oxo-pentanoyl-ACP  (cytosol)
   Genes: SMCB_RS08370 and SMCB_RS08390

40. 14-methyl-hexa-decanoyl-ACP:[acyl-carrier-protein] transferase, EC 2.3.1.0
   CoA + 2 H+ + 14-methyl-hexa-decanoyl-ACP <=> fa12coa + ACP  (cytosol)
   Genes: SMCB_RS08385

41. anteisoheptadecanoyl-1-acylglycerol-3-phosphate O-acyltransferase, EC 2.3.1.51
   fa12coa + 1-anteisoheptadecanoyl-sn-glycerol 3-phosphate => CoA + H+ + 1,2-dianteisoheptadecanoyl-sn-glycerol 3-phosphate  (cytosol)
   Genes: SMCB_RS07800

42. anteisoheptadecanoyl-Diacylglycerol kinase, EC 2.7.1.107
   ATP + 1,2-Dianteisoheptadecanoyl-sn-glycerol <=> ADP + 1,2-dianteisoheptadecanoyl-sn-glycerol 3-phosphate  (cytosol)
   Genes: SMCB_RS07430

43. anteisoheptadecanoyl-phosphatidate cytidylyltransferase, EC 2.7.7.41
   CTP + 1,2-dianteisoheptadecanoyl-sn-glycerol 3-phosphate <=> PPi + H+ + CDP-1,2-dianteisoheptadecanoylglycerol  (cytosol)
   Genes: SMCB_RS06595

44. anteisoheptadecanoyl-CDPdiacylglycerol-serine O-phosphatidyltransferase, EC 2.7.8.8
   L-Serine + CDP-1,2-dianteisoheptadecanoylglycerol => CMP + 2 H+ + Dianteisoheptadecanoylphosphatidylserine  (cytosol)
   Genes: SMCB_RS01990

45. anteisoheptadecanoyl-phosphatidylserine decarboxylase, EC 4.1.1.65
   2 H+ + Dianteisoheptadecanoylphosphatidylserine <=> CO2 + Dianteisoheptadecanoylphosphatidylethanolamine  (cytosol)
   Genes: SMCB_RS09670

46. anteisoheptadecanoyl-CDPdiacylglycerol:sn-glycerol-3-phosphate 3-phosphatidyltransferase, EC 2.7.8.5
   Glycerol-3-phosphate + CDP-1,2-dianteisoheptadecanoylglycerol <=> CMP + Dianteisoheptadecanoylphosphatidylglycerophosphate  (cytosol)
   Genes: SMCB_RS04460

47. anteisoheptadecanoyl-Phosphatidylglycerophosphate phosphohydrolase, EC 3.1.3.27
   H2O + Dianteisoheptadecanoylphosphatidylglycerophosphate => Phosphate + H+ + Dianteisoheptadecanoylphosphatidylglycerol  (cytosol)
   Genes: SMCB_RS10390

48. anteisoheptadecanoyl-glycerol-3-phosphate O-acyltransferase, EC 2.3.1.15
   Glycerol-3-phosphate + fa12coa => CoA + 1-anteisoheptadecanoyl-sn-glycerol 3-phosphate  (cytosol)
   Genes: SMCB_RS02570 and SMCB_RS08395

49. 12-methyl-tetra-decanoyl-ACP:[acyl-carrier-protein] transferase, EC 2.3.1.0
   CoA + 2 H+ + 12-methyl-tetra-decanoyl-ACP <=> fa4coa + ACP  (cytosol)
   Genes: SMCB_RS08385

50. anteisopentadecanoyl-glycerol-3-phosphate O-acyltransferase, EC 2.3.1.15
   Glycerol-3-phosphate + fa4coa => CoA + 1-anteisopentadecanoyl-sn-glycerol 3-phosphate  (cytosol)
   Genes: SMCB_RS02570 and SMCB_RS08395

51. anteisopentadecanoyl-1-acylglycerol-3-phosphate O-acyltransferase, EC 2.3.1.51
   fa4coa + 1-anteisopentadecanoyl-sn-glycerol 3-phosphate => CoA + H+ + 1,2-dianteisopentadecanoyl-sn-glycerol 3-phosphate  (cytosol)
   Genes: SMCB_RS07800

52. anteisopentadecanoyl-phosphatidate cytidylyltransferase, EC 2.7.7.41
   CTP + 1,2-dianteisopentadecanoyl-sn-glycerol 3-phosphate <=> PPi + H+ + CDP-1,2-dianteisopentadecanoylglycerol  (cytosol)
   Genes: SMCB_RS06595

53. anteisopentadecanoyl-CDPdiacylglycerol-serine O-phosphatidyltransferase, EC 2.7.8.8
   L-Serine + CDP-1,2-dianteisopentadecanoylglycerol => CMP + 2 H+ + Dianteisopentadecanoylphosphatidylserine  (cytosol)
   Genes: SMCB_RS01990

54. anteisopentadecanoyl-phosphatidylserine decarboxylase, EC 4.1.1.65
   2 H+ + Dianteisopentadecanoylphosphatidylserine <=> CO2 + Dianteisopentadecanoylphosphatidylethanolamine  (cytosol)
   Genes: SMCB_RS09670

55. anteisopentadecanoyl-CDPdiacylglycerol:sn-glycerol-3-phosphate 3-phosphatidyltransferase, EC 2.7.8.5
   Glycerol-3-phosphate + CDP-1,2-dianteisopentadecanoylglycerol <=> CMP + Dianteisopentadecanoylphosphatidylglycerophosphate  (cytosol)
   Genes: SMCB_RS04460

56. anteisopentadecanoyl-Phosphatidylglycerophosphate phosphohydrolase, EC 3.1.3.27
   H2O + Dianteisopentadecanoylphosphatidylglycerophosphate => Phosphate + H+ + Dianteisopentadecanoylphosphatidylglycerol  (cytosol)
   Genes: SMCB_RS10390

57. anteisopentadecanoyl-Diacylglycerol kinase, EC 2.7.1.107
   ATP + 1,2-Dianteisopentadecanoyl-sn-glycerol <=> ADP + 1,2-dianteisopentadecanoyl-sn-glycerol 3-phosphate  (cytosol)
   Genes: SMCB_RS07430

58. 12-methyl-tridecanoyl-ACP:[acyl-carrier-protein] transferase, EC 2.3.1.0
   CoA + 2 H+ + 12-methyl-tridecanoyl-ACP <=> fa1coa + ACP  (cytosol)
   Genes: SMCB_RS08385

59. isotetradecanoyl-1-acylglycerol-3-phosphate O-acyltransferase, EC 2.3.1.51
   fa1coa + 1-isotetradecanoyl-sn-glycerol 3-phosphate => CoA + H+ + 1,2-diisotetradecanoyl-sn-glycerol 3-phosphate  (cytosol)
   Genes: SMCB_RS07800

60. isotetradecanoyl-phosphatidate cytidylyltransferase, EC 2.7.7.41
   CTP + 1,2-diisotetradecanoyl-sn-glycerol 3-phosphate <=> PPi + H+ + CDP-1,2-diisotetradecanoylglycerol  (cytosol)
   Genes: SMCB_RS06595

61. isotetradecanoyl-CDPdiacylglycerol-serine O-phosphatidyltransferase, EC 2.7.8.8
   L-Serine + CDP-1,2-diisotetradecanoylglycerol => CMP + 2 H+ + Diisotetradecanoylphosphatidylserine  (cytosol)
   Genes: SMCB_RS01990

62. isotetradecanoyl-phosphatidylserine decarboxylase, EC 4.1.1.65
   2 H+ + Diisotetradecanoylphosphatidylserine <=> CO2 + Diisotetradecanoylphosphatidylethanolamine  (cytosol)
   Genes: SMCB_RS09670

63. isotetradecanoyl-CDPdiacylglycerol:sn-glycerol-3-phosphate 3-phosphatidyltransferase, EC 2.7.8.5
   Glycerol-3-phosphate + CDP-1,2-diisotetradecanoylglycerol <=> CMP + Diisotetradecanoylphosphatidylglycerophosphate  (cytosol)
   Genes: SMCB_RS04460

64. isotetradecanoyl-Phosphatidylglycerophosphate phosphohydrolase, EC 3.1.3.27
   H2O + Diisotetradecanoylphosphatidylglycerophosphate => Phosphate + H+ + Diisotetradecanoylphosphatidylglycerol  (cytosol)
   Genes: SMCB_RS10390

65. isotetradecanoyl-Diacylglycerol kinase, EC 2.7.1.107
   ATP + 1,2-Diisotetradecanoyl-sn-glycerol <=> ADP + 1,2-diisotetradecanoyl-sn-glycerol 3-phosphate  (cytosol)
   Genes: SMCB_RS07430

66. isotetradecanoyl-glycerol-3-phosphate O-acyltransferase, EC 2.3.1.15
   Glycerol-3-phosphate + fa1coa => CoA + 1-isotetradecanoyl-sn-glycerol 3-phosphate  (cytosol)
   Genes: SMCB_RS02570 and SMCB_RS08395

67. 15-methyl-hexa-decanoyl-ACP:[acyl-carrier-protein] transferase, EC 2.3.1.0
   CoA + 2 H+ + 15-methyl-hexa-decanoyl-ACP <=> fa11coa + ACP  (cytosol)
   Genes: SMCB_RS08385

68. isoheptadecanoyl-glycerol-3-phosphate O-acyltransferase, EC 2.3.1.15
   Glycerol-3-phosphate + fa11coa => CoA + 1-isoheptadecanoyl-sn-glycerol 3-phosphate  (cytosol)
   Genes: SMCB_RS02570 and SMCB_RS08395

69. isoheptadecanoyl-1-acylglycerol-3-phosphate O-acyltransferase, EC 2.3.1.51
   fa11coa + 1-isoheptadecanoyl-sn-glycerol 3-phosphate => CoA + H+ + 1,2-diisoheptadecanoyl-sn-glycerol 3-phosphate  (cytosol)
   Genes: SMCB_RS07800

70. isoheptadecanoyl-Diacylglycerol kinase, EC 2.7.1.107
   ATP + 1,2-Diisoheptadecanoyl-sn-glycerol <=> ADP + 1,2-diisoheptadecanoyl-sn-glycerol 3-phosphate  (cytosol)
   Genes: SMCB_RS07430

71. isoheptadecanoyl-phosphatidate cytidylyltransferase, EC 2.7.7.41
   CTP + 1,2-diisoheptadecanoyl-sn-glycerol 3-phosphate <=> PPi + H+ + CDP-1,2-diisoheptadecanoylglycerol  (cytosol)
   Genes: SMCB_RS06595

72. isoheptadecanoyl-CDPdiacylglycerol-serine O-phosphatidyltransferase, EC 2.7.8.8
   L-Serine + CDP-1,2-diisoheptadecanoylglycerol => CMP + 2 H+ + Diisoheptadecanoylphosphatidylserine  (cytosol)
   Genes: SMCB_RS01990

73. isoheptadecanoyl-phosphatidylserine decarboxylase, EC 4.1.1.65
   2 H+ + Diisoheptadecanoylphosphatidylserine <=> CO2 + Diisoheptadecanoylphosphatidylethanolamine  (cytosol)
   Genes: SMCB_RS09670

74. isoheptadecanoyl-CDPdiacylglycerol:sn-glycerol-3-phosphate 3-phosphatidyltransferase, EC 2.7.8.5
   Glycerol-3-phosphate + CDP-1,2-diisoheptadecanoylglycerol <=> CMP + Diisoheptadecanoylphosphatidylglycerophosphate  (cytosol)
   Genes: SMCB_RS04460

75. isoheptadecanoyl-Phosphatidylglycerophosphate phosphohydrolase, EC 3.1.3.27
   H2O + Diisoheptadecanoylphosphatidylglycerophosphate => Phosphate + H+ + Diisoheptadecanoylphosphatidylglycerol  (cytosol)
   Genes: SMCB_RS10390

76. 3-methylbutanoyl-CoA:[acyl-carrier-protein] transferase, EC 2.3.1.0
   Isovaleryl-CoA + ACP <=> CoA + H+ + isovaleryl-ACP  (cytosol)
   Genes: SMCB_RS08385

77. 3-methylbutanoyl-ACP:malonyl-[acyl-carrier-protein] C-acyltransferase (decarboxylating), EC 2.3.1.0
   Malonyl-acyl-carrierprotein- + isovaleryl-ACP => CO2 + ACP + 5-methyl-3-oxo-hexanoyl-ACP  (cytosol)
   Genes: SMCB_RS08370 and SMCB_RS08390

78. 5-methyl-3-oxo-hexanoyl-ACP:NADP+ oxidoreductase, EC 1.1.1.0
   NADPH + H+ + 5-methyl-3-oxo-hexanoyl-ACP <=> NADP + 5-methyl-3-hydroxy-hexanoyl-ACP  (cytosol)
   Genes: SMCB_RS06230 and SMCB_RS07495 and SMCB_RS08380 and SMCB_RS06670 and SMCB_RS08730

79. 5-methyl-3-hydroxy-hexanoyl-ACP hydro-lyase, EC 4.2.1.0
   5-methyl-3-hydroxy-hexanoyl-ACP => H2O + 5-methyl-trans-hex-2-enoyl-ACP  (cytosol)

80. 5-methyl-trans-hex-2-enoyl-ACP:NAD+ oxidoreductase (A-specific), EC 1.3.1.0
   NADH + H+ + 5-methyl-trans-hex-2-enoyl-ACP => NAD + 5-methyl-hexanoyl-ACP  (cytosol)
   Genes: SMCB_RS11125 and SMCB_RS06895

81. 5-methyl-hexanoyl-ACP:malonyl-[acyl-carrier-protein] C-acyltransferase (decarboxylating), EC 2.3.1.0
   Malonyl-acyl-carrierprotein- + 5-methyl-hexanoyl-ACP => CO2 + ACP + 7-methyl-3-oxo-octanoyl-ACP  (cytosol)
   Genes: SMCB_RS08370 and SMCB_RS08390

82. 7-methyl-3-oxo-octanoyl-ACP:NADP+ oxidoreductase, EC 1.1.1.0
   NADPH + H+ + 7-methyl-3-oxo-octanoyl-ACP <=> NADP + 7-methyl-3-hydroxy-octanoyl-ACP  (cytosol)
   Genes: SMCB_RS06230 and SMCB_RS07495 and SMCB_RS08380 and SMCB_RS06670 and SMCB_RS08730

83. 7-methyl-3-hydroxy-octanoyl-ACP hydro-lyase, EC 4.2.1.0
   7-methyl-3-hydroxy-octanoyl-ACP => H2O + 7-methyl-trans-oct-2-enoyl-ACP  (cytosol)

84. 7-methyl-trans-oct-2-enoyl-ACP:NAD+ oxidoreductase (A-specific), EC 1.3.1.0
   NADH + H+ + 7-methyl-trans-oct-2-enoyl-ACP => NAD + 7-methyl-octanoyl-ACP  (cytosol)
   Genes: SMCB_RS11125 and SMCB_RS06895

85. 7-methyl-octanoyl-ACP:malonyl-[acyl-carrier-protein] C-acyltransferase (decarboxylating), EC 2.3.1.0
   Malonyl-acyl-carrierprotein- + 7-methyl-octanoyl-ACP => CO2 + ACP + 9-methyl-3-oxo-decanoyl-ACP  (cytosol)
   Genes: SMCB_RS08370 and SMCB_RS08390

86. 9-methyl-3-oxo-decanoyl-ACP:NADP+ oxidoreductase, EC 1.1.1.0
   NADPH + H+ + 9-methyl-3-oxo-decanoyl-ACP <=> NADP + 9-methyl-3-hydroxy-decanoyl-ACP  (cytosol)
   Genes: SMCB_RS06230 and SMCB_RS07495 and SMCB_RS08380 and SMCB_RS06670 and SMCB_RS08730

87. 9-methyl-3-hydroxy-decanoyl-ACP hydro-lyase, EC 4.2.1.0
   9-methyl-3-hydroxy-decanoyl-ACP => H2O + 9-methyl-trans-dec-2-enoyl-ACP  (cytosol)

88. 9-methyl-trans-dec-2-enoyl-ACP:NAD+ oxidoreductase (A-specific), EC 1.3.1.0
   NADH + H+ + 9-methyl-trans-dec-2-enoyl-ACP => NAD + 9-methyl-decanoyl-ACP  (cytosol)
   Genes: SMCB_RS11125 and SMCB_RS06895

89. 9-methyl-decanoyl-ACP:malonyl-[acyl-carrier-protein] C-acyltransferase (decarboxylating), EC 2.3.1.0
   Malonyl-acyl-carrierprotein- + 9-methyl-decanoyl-ACP => CO2 + ACP + 11-methyl-3-oxo-dodecanoyl-ACP  (cytosol)
   Genes: SMCB_RS08370 and SMCB_RS08390

90. 11-methyl-3-oxo-dodecanoyl-ACP:NADP+ oxidoreductase, EC 1.1.1.0
   NADPH + H+ + 11-methyl-3-oxo-dodecanoyl-ACP <=> NADP + 11-methyl-3-hydroxy-dodecanoyl-ACP  (cytosol)
   Genes: SMCB_RS06230 and SMCB_RS07495 and SMCB_RS08380 and SMCB_RS06670 and SMCB_RS08730

91. 11-methyl-3-hydroxy-dodecanoyl-ACP hydro-lyase, EC 4.2.1.0
   11-methyl-3-hydroxy-dodecanoyl-ACP => H2O + 11-methyl-trans-dodec-2-enoyl-ACP  (cytosol)

92. 11-methyl-trans-dodec-2-enoyl-ACP:NAD+ oxidoreductase (A-specific), EC 1.3.1.0
   NADH + H+ + 11-methyl-trans-dodec-2-enoyl-ACP => NAD + 11-methyl-dodecanoyl-ACP  (cytosol)
   Genes: SMCB_RS11125 and SMCB_RS06895

93. 11-methyl-dodecanoyl-ACP:malonyl-[acyl-carrier-protein] C-acyltransferase (decarboxylating), EC 2.3.1.0
   Malonyl-acyl-carrierprotein- + 11-methyl-dodecanoyl-ACP => CO2 + ACP + 13-methyl-3-oxo-tetra-decanoyl-ACP  (cytosol)
   Genes: SMCB_RS08370 and SMCB_RS08390

94. 13-methyl-3-oxo-tetra-decanoyl-ACP:NADP+ oxidoreductase, EC 1.1.1.0
   NADPH + H+ + 13-methyl-3-oxo-tetra-decanoyl-ACP <=> NADP + 13-methyl-3-hydroxy-tetra-decanoyl-ACP  (cytosol)
   Genes: SMCB_RS06230 and SMCB_RS07495 and SMCB_RS08380 and SMCB_RS06670 and SMCB_RS08730

95. 13-methyl-3-hydroxy-tetra-decanoyl-ACP hydro-lyase, EC 4.2.1.0
   13-methyl-3-hydroxy-tetra-decanoyl-ACP => H2O + 13-methyl-trans-tetra-dec-2-enoyl-ACP  (cytosol)

96. 13-methyl-trans-tetra-dec-2-enoyl-ACP:NAD+ oxidoreductase (A-specific), EC 1.3.1.0
   NADH + H+ + 13-methyl-trans-tetra-dec-2-enoyl-ACP => NAD + 13-methyl-tetra-decanoyl-ACP  (cytosol)
   Genes: SMCB_RS11125 and SMCB_RS06895